Pathway: Endocrine and other factor-regulated calcium reabsorption - Symphalangus syndactylus (siamang)
KEGG pathway ssyn04961
Organism: Symphalangus syndactylus (siamang) (Eukaryotes > Animals > Mammals > Primates)
The steps and any description are KEGG's general ones. This genome's genes are matched to them by orthology.
Class: Organismal Systems > Excretory system

Calcium (Ca2+) is essential for numerous physiological functions including intracellular signalling processes, neuronal excitability, muscle contraction and bone formation. Therefore, its homeostasis is finely maintained through the coordination of intestinal absorption, renal reabsorption, and bone resorption. In kidney, the late part of the distal convoluted tubule (DCT) and the connecting tubule (CNT) are the site of active Ca2+ transport and precisely regulate Ca2+ reabsorption. Following Ca2+ entry through TRPV5, Ca2+ bound to calbindin-D28K diffuses to the basolateral side, where it is extruded into the blood compartment through NCX1 and to a lesser extent PMCA1b. In the urinary compartment, both klotho and tissue kallikrein (TK) increase the apical abundance of TRPV5. In the blood compartment, PTH, 1,25(OH)2D3 and estrogen increase the transcription and protein expression of the luminal Ca2+ channels, calbindins, and the extrusion systems.

Interactions and regulation (reference wiring, genes placed by orthology):
* Key: -> activation, -| inhibition, => induced expression, =| repressed expression, --- binding, -+- dissociation, ..> indirect effect, -/- lost interaction, ... state change.
* PTH -> PTH1R
* PTH1R -> GNAS/129474810 [GNAS]
* GNAS/129474810 [GNAS] -> ADCY6/ADCY9
* ADCY6/ADCY9 -> 3',5'-Cyclic AMP
* 3',5'-Cyclic AMP -> PRKACA/PRKACG/PRKACB
* Calcitriol --- VDR
* VDR => CALB1; SLC8A2/SLC8A1/SLC8A3
* Estradiol-17beta --- ESR1
* ESR1 => CALB1; ATP2B4 group (ATP2B4, ATP2B1, ATP2B2, ATP2B3); SLC8A2/SLC8A1/SLC8A3
* KL -> ATP1A3 group (ATP1A3, ATP1A1, ATP1A2, ATP1B1, ATP1B2, ATP1B4, ATP1B3, FXYD2, 134734442 [ATP1A])
* ATP1A3 group -> SLC8A2/SLC8A1/SLC8A3 (indirect effect)
* KLK1 -> BDKRB2
* BDKRB2 -> GNAQ
* GNAQ -> PLCB3 group (PLCB3, PLCB1, PLCB4, PLCB2)
* PLCB3 group -> Diacylglycerol
* Diacylglycerol -> PRKCA/PRKCB/PRKCG
* Calcium cation --- CALB1
* Calcium cation -+- CALB1

Genes:
* KLK1 (129460308): tissue kallikrein [K01325; EC 3.4.21.35]
* DNM1 (129478823): (RefSeq) dynamin-1 isoform X3 [K01528; EC 3.6.5.5]
* DNM3 (134734540): (RefSeq) dynamin-3 isoform X1 [K01528; EC 3.6.5.5]
* FXYD2 (129479717): sodium/potassium-transporting ATPase subunit gamma (FXYD domain-containing ion transport regulator 2) [K01538]
* ATP1A3 (129466498): sodium/potassium-transporting ATPase subunit alpha [K01539; EC 7.2.2.13]
* ATP1A1 (134733840): sodium/potassium-transporting ATPase subunit alpha [K01539; EC 7.2.2.13]
* 134734442: sodium/potassium-transporting ATPase subunit alpha [K01539; EC 7.2.2.13]
* ATP1A2 (134734443): sodium/potassium-transporting ATPase subunit alpha [K01539; EC 7.2.2.13]
* ATP1B1 (129464978): sodium/potassium-transporting ATPase subunit beta [K01540]
* ATP1B2 (129470102): sodium/potassium-transporting ATPase subunit beta [K01540]
* ATP1B4 (129476082): sodium/potassium-transporting ATPase subunit beta [K01540]
* ATP1B3 (129491209): sodium/potassium-transporting ATPase subunit beta [K01540]
* PRKCA (129462898): (RefSeq) protein kinase C alpha type isoform X1 [K02677; EC 2.7.11.13]
* BDKRB2 (129487473): bradykinin receptor B2 [K03916]
* PRKACA (129460390): protein kinase A [K04345; EC 2.7.11.11]
* PRKACG (129490466): protein kinase A [K04345; EC 2.7.11.11]
* PRKACB (134733693): protein kinase A [K04345; EC 2.7.11.11]
* PTH1R (129482960): parathyroid hormone receptor 1 [K04585]
* GNAS (129474806): guanine nucleotide-binding protein G(s) subunit alpha [K04632]
* 129474810: guanine nucleotide-binding protein G(s) subunit alpha [K04632]
* GNAQ (129479294): guanine nucleotide-binding protein G(q) subunit alpha [K04634]
* CLTA (129490170): (RefSeq) clathrin light chain A isoform X1 [K04644]
* CLTB (129485954): (RefSeq) clathrin light chain B isoform X1 [K04645]
* CLTCL1 (129468257): (RefSeq) clathrin heavy chain 2 isoform X1 [K04646]
* CLTC (129470251): (RefSeq) clathrin heavy chain 1 isoform X1 [K04646]
* PTH (129483898): parathyroid hormone [K05261]
* SLC8A2 (129459644): solute carrier family 8 (sodium/calcium exchanger) [K05849]
* SLC8A1 (129462847): solute carrier family 8 (sodium/calcium exchanger) [K05849]
* SLC8A3 (129487722): solute carrier family 8 (sodium/calcium exchanger) [K05849]
* ATP2B4 (129458717): P-type Ca2+ transporter type 2B [K05850; EC 7.2.2.10]
* ATP2B1 (129459949): P-type Ca2+ transporter type 2B [K05850; EC 7.2.2.10]
* ATP2B2 (129471504): P-type Ca2+ transporter type 2B [K05850; EC 7.2.2.10]
* ATP2B3 (129475168): P-type Ca2+ transporter type 2B [K05850; EC 7.2.2.10]
* PLCB3 (129460108): (RefSeq) 1-phosphatidylinositol 4,5-bisphosphate phosphodiesterase beta-3 isoform X1 [K05858; EC 3.1.4.11]
* PLCB1 (129474256): (RefSeq) 1-phosphatidylinositol 4,5-bisphosphate phosphodiesterase beta-1 isoform X1 [K05858; EC 3.1.4.11]
* PLCB4 (129474865): (RefSeq) 1-phosphatidylinositol 4,5-bisphosphate phosphodiesterase beta-4 isoform X1 [K05858; EC 3.1.4.11]
* PLCB2 (129482631): (RefSeq) 1-phosphatidylinositol 4,5-bisphosphate phosphodiesterase beta-2 isoform X1 [K05858; EC 3.1.4.11]
* RAB11A (129482367): (RefSeq) ras-related protein Rab-11A [K07904]
* ADCY6 (129491141): adenylate cyclase 6 [K08046; EC 4.6.1.1]
* ADCY9 (129462674): adenylate cyclase 9 [K08049; EC 4.6.1.1]
* VDR (129491167): vitamin D3 receptor [K08539]
* ESR1 (129475457): estrogen receptor alpha [K08550]
* AP2A1 (129459612): (RefSeq) AP-2 complex subunit alpha-1 isoform X1 [K11824]
* AP2A2 (129471460): (RefSeq) AP-2 complex subunit alpha-2 isoform X1 [K11824]
* AP2B1 (129470729): (RefSeq) AP-2 complex subunit beta isoform X1 [K11825]
* 129475530: LOW QUALITY PROTEIN: AP-2 complex subunit beta-like [K11825]
* 129485884: LOW QUALITY PROTEIN: AP-2 complex subunit beta-like [K11825]
* 134737187: LOW QUALITY PROTEIN: AP-2 complex subunit beta-like [K11825]
* AP2M1 (134733147): (RefSeq) AP-2 complex subunit mu isoform X1 [K11826]
* AP2S1 (129460004): (RefSeq) AP-2 complex subunit sigma isoform X1 [K11827]
* KL (129463868): klotho [K14756; EC 3.2.1.31]
* CALB1 (129486590): calbindin [K14757]
* PRKCB (129457513): classical protein kinase C beta type [K19662; EC 2.7.11.13]
* PRKCG (129460671): classical protein kinase C gamma type [K19663; EC 2.7.11.13]
* DNM2 (129460540): (RefSeq) dynamin-2 isoform X1 [K23484; EC 3.6.5.5]
